L-methionine biosynthesis via de novo pathway in Maritimibacter harenae

Class: Amino-acid biosynthesis. Proteins placed by automatic annotation (unreviewed entries).

Sub-pathway: L-homocysteine from O-succinyl-L-homoserine
Step 1 of 1. Genes: metZ (GQE99_16390, A0A845M6C7)
  O-succinyl-L-homoserine + hydrogen sulfide = L-homocysteine + succinate [RHEA:27826]

Sub-pathway: L-homoserine from L-aspartate
Step 1 of 3: aspartate kinase (EC 2.7.2.4). Genes: GQE99_02185 (A0A845M2T8)
  L-aspartate + ATP = 4-phospho-L-aspartate + ADP [RHEA:23776]
Step 2 of 3: aspartate-semialdehyde dehydrogenase (EC 1.2.1.11). Genes: asd (GQE99_04580, A0A845LY47)
  L-aspartate 4-semialdehyde + phosphate + NADP(+) = 4-phospho-L-aspartate + NADPH + H(+) [RHEA:24284]

Sub-pathway: O-acetyl-L-homoserine from L-homoserine
Step 1 of 1: homoserine O-acetyltransferase (EC 2.3.1.31). Genes: metAA (GQE99_09595, A0A845M9R1)
  L-homoserine + acetyl-CoA = O-acetyl-L-homoserine + CoA [RHEA:13701]

Not placed at a step:
Other members. Genes: GQE99_01885 (A0A845M5X1)
